Entner-Doudoroff pathway in Sphingomonas desiccabilis

Class: Carbohydrate metabolism. Proteins placed by automatic annotation (unreviewed entries).

Member: phosphogluconate dehydratase (EC 4.2.1.12). Genes: edd (EO081_06255, A0A4V1QPW6)
  6-phospho-D-gluconate = 2-dehydro-3-deoxy-6-phospho-D-gluconate + H2O [RHEA:17277]
